PpGpp biosynthesis in Vibrio thalassae

Class: Purine metabolism. Proteins placed by automatic annotation (unreviewed entries).

Sub-pathway: ppGpp from GDP
Step 1 of 1: guanosine-3',5'-bis(diphosphate) 3'-diphosphatase (EC 3.1.7.2). Genes: spoT (VTH8203_03822, A0A240EPW8)
  guanosine 3',5'-bis(diphosphate) + H2O = GDP + diphosphate + H(+) [RHEA:14253]

Sub-pathway: ppGpp from GTP
Step 2 of 2: guanosine-5'-triphosphate,3'-diphosphate diphosphatase (EC 3.6.1.40). Genes: gppA (VTH8203_03809, A0A240ENH2)
  guanosine 3'-diphosphate 5'-triphosphate + H2O = guanosine 3',5'-bis(diphosphate) + phosphate + H(+) [RHEA:13073]
